L-glutamate degradation I

Organism: Manihot esculenta
Source: CassavaCyc table of unknown date (computationally predicted pathway/genome database)

Identifier: GLUTAMATE-DEG1-PWY
Synonyms: GDH shunt
Pathway class: L-glutamate Degradation
Evidence in the reference record: computational

Summary (from the reference record of this pathway):
Plants have evolved to capture available carbon and nitrogen and to maintain the balance of the two to meet different needs of cells for carbon and nitrogen compounds. The ammonia assimilation cycle, involving glutamine synthetase and glutamate synthase, and the glutamate dehydrogenase shunt (GDH shunt) play important roles in the maintenance of carbon and nitrogen balance. The former stores extra nitrogen in the form of glutamate, the latter returns carbons in the amino acid back to carbon metabolism. Under severe carbon shortage conditions, glutamate is converted to 2-oxoglutarate via the GDH shunt. 2-oxoglutarate then enters the TCA cycle and carbon metabolism. Plants lacking the capability of operating the GDH shunt, such as the glutamate dehydrogenase null mutants, have inhibited growth, especially under stress when carbon metabolism is in intense demand[PMID 8643469]. The GDH shunt is also thought to provide a means in maintaining the internal glutamate concentration which was shown remarkably constant in Arabidopsis leaves. The only enzyme involved in the GDH shunt, glutamate dehydrogenase, is NADH-dependent and is located in the mitochondria.

Reaction steps:
1. L-glutamate + H2O + NAD+ => 2-oxoglutarate + ammonium + NADH + H+ (EC 1.4.1.2; GLUTAMATE-DEHYDROGENASE-RXN)
   enzyme: NAD-dependent glutamate dehydrogenase, encoded by Manes.14G041300, Manes.09G141500, Manes.08G144100, Manes.06G129700

Genes (4): Manes.14G041300, Manes.09G141500, Manes.08G144100, Manes.06G129700
